Benzoate degradation - Kangiella geojedonensis
KEGG pathway kge00362
Organism: Kangiella geojedonensis (Prokaryotes > Bacteria > other Gammaproteobacteria > Kangiella)
Derived from the reference map by orthology, which does not show that the pathway is active here.
Class: Metabolism > Xenobiotics biodegradation and metabolism

## Reactions
  Cyclohexane-1-carboxylate => trans-4-Hydroxycyclohexanecarboxylate. Cyclohexane-1-carboxylate + 2 Reduced ferredoxin + Oxygen + 2 H+ <=> trans-4-Hydroxycyclohexanecarboxylate + 2 Oxidized ferredoxin + H2O (R13327, EC 1.14.15.40). Catalysed by ferredoxin, 2Fe-2S: TQ33_0946.
  2-Hydroxy-2,4-pentadienoate => 4-Hydroxy-2-oxopentanoate. 2-Hydroxy-2,4-pentadienoate + H2O <=> 4-Hydroxy-2-oxopentanoate (R02601, EC 4.2.1.80). Catalysed by 2-keto-4-pentenoate hydratase: TQ33_0085.
  2-Hydroxymuconate semialdehyde => 2-Hydroxymuconate. 2-Hydroxymuconate semialdehyde + NAD+ + H2O <=> 2-Hydroxymuconate + NADH + H+ (R02762, EC 1.2.1.85). Catalysed by aminomuconate-semialdehyde/2-hydroxymuconate-6-semialdehyde dehydrogenase: TQ33_1983.
  3-Oxoadipyl-CoA => Succinyl-CoA + Acetyl-CoA. Succinyl-CoA + Acetyl-CoA <=> CoA + 3-Oxoadipyl-CoA (R00829, EC 2.3.1.16). Catalysed by acetyl-CoA acyltransferase: TQ33_0013, TQ33_0559.
  3-Hydroxypimeloyl-CoA => 3-Oxopimeloyl-CoA. 3-Hydroxypimeloyl-CoA + NAD+ <=> 3-Oxopimeloyl-CoA + NADH + H+ (R05305, EC 1.1.1.35). Catalysed by 3-hydroxyacyl-CoA dehydrogenase / enoyl-CoA hydratase / 3-hydroxybutyryl-CoA epimerase: TQ33_0560; 3-hydroxyacyl-CoA dehydrogenase / enoyl-CoA hydratase / 3-hydroxybutyryl-CoA epimerase / enoyl-CoA isomerase: TQ33_0012.
  3-Oxopimeloyl-CoA => Glutaryl-CoA. 3-Oxopimeloyl-CoA + CoA <=> Glutaryl-CoA + Acetyl-CoA (R05586, EC 2.3.1.16). Catalysed by acetyl-CoA acyltransferase: TQ33_0013, TQ33_0559.
  Glutaryl-CoA => Crotonoyl-CoA. Glutaryl-CoA + Electron-transferring flavoprotein <=> Crotonoyl-CoA + Reduced electron-transferring flavoprotein + CO2 (R02488, EC 1.3.8.6). Catalysed by glutaryl-CoA dehydrogenase: TQ33_1065.
  Crotonoyl-CoA => (S)-3-Hydroxybutanoyl-CoA. (S)-3-Hydroxybutanoyl-CoA <=> Crotonoyl-CoA + H2O (R03026, EC 4.2.1.17). Catalysed by 3-hydroxyacyl-CoA dehydrogenase / enoyl-CoA hydratase / 3-hydroxybutyryl-CoA epimerase: TQ33_0560; 3-hydroxyacyl-CoA dehydrogenase / enoyl-CoA hydratase / 3-hydroxybutyryl-CoA epimerase / enoyl-CoA isomerase: TQ33_0012.
  Acetoacetyl-CoA => Acetyl-CoA. 2 Acetyl-CoA <=> CoA + Acetoacetyl-CoA (R00238, EC 2.3.1.16, 2.3.1.9). Catalysed by acetyl-CoA C-acetyltransferase: TQ33_1248; acetyl-CoA acyltransferase: TQ33_0013, TQ33_0559.
